Organism: Mus musculus (translated from human by orthology)
Evidence: text mining, prediction, high-throughput screens or automatic expansion of pathway diagrams; not curated as such by hand

Text-mined or predicted regulation:
Transcription factors without a cited paper, each regulates transcription of [this gene product]: Cebpa, Fos, Foxa1, Tfap2c, Znf263 [PAZAR, DoRothEA confidence D]; Ctcf [HOCOMOCO, JASPAR, PAZAR, DoRothEA confidence C]; Esr1, Ets1 [ENCODE-proximal, PAZAR, DoRothEA confidence D]; Foxj2, Thap11 [ReMap, DoRothEA confidence D]; Six5, Yy1 [ENCODE-proximal]

Target: Fem1al
Identifier: Q8C0T1
Protein name: Protein fem-1 homolog A-like